Menaquinone biosynthesis in Agrobacterium tumefaciens str. B6

Class: Quinol/quinone metabolism. Proteins placed by automatic annotation (unreviewed entries).

Sub-pathway: menaquinol from 1,4-dihydroxy-2-naphthoate
Step 2 of 2: demethylmenaquinone methyltransferase (EC 2.1.1.163); 2-methoxy-6-polyprenyl-1,4-benzoquinol methylase (EC 2.1.1.201). Genes: ubiE (AGR4A_Cc30258, A0A822V304)
  a 2-demethylmenaquinol + S-adenosyl-L-methionine = a menaquinol + S-adenosyl-L-homocysteine + H(+) [RHEA:42640]
  a 2-methoxy-6-(all-trans-polyprenyl)benzene-1,4-diol + S-adenosyl-L-methionine = a 5-methoxy-2-methyl-3-(all-trans-polyprenyl)benzene-1,4-diol + S-adenosyl-L-homocysteine + H(+) [RHEA:28286]
